A KEGG organism pathway
Organism: Mycobacterium simiae (Prokaryotes > Bacteria > Actinomycetota > Mycobacterium)
Projected from a reference pathway through KEGG orthologs, so not all of it need apply to this organism.

[Reaction sequence 1 (genes listed for only part of it)]
(1) Chorismate <=> Isochorismate (R01717, EC 5.4.4.2). Catalysed by isochorismate synthase: menF (MSIM_12280).
(2) Isochorismate => 2-Succinyl-5-enolpyruvyl-6-hydroxy-3-cyclohexene-1-carboxylate. Isochorismate + 2-Oxoglutarate <=> 2-Succinyl-5-enolpyruvyl-6-hydroxy-3-cyclohexene-1-carboxylate + CO2 (R08165, EC 2.2.1.9). Catalysed by 2-succinyl-5-enolpyruvyl-6-hydroxy-3-cyclohexene-1-carboxylate synthase: menD (MSIM_16920).
(3) 2-Succinyl-5-enolpyruvyl-6-hydroxy-3-cyclohexene-1-carboxylate => (1R,6R)-6-Hydroxy-2-succinylcyclohexa-2,4-diene-1-carboxylate. Reaction R08166. No gene is listed for this step.
(4) (1R,6R)-6-Hydroxy-2-succinylcyclohexa-2,4-diene-1-carboxylate => 2-Succinylbenzoate. 2-Succinylbenzoate + H2O <=> (1R,6R)-6-Hydroxy-2-succinylcyclohexa-2,4-diene-1-carboxylate (R04031, EC 4.2.1.113). Catalysed by o-succinylbenzoate synthase: menC (MSIM_16940).
(5) 2-Succinylbenzoate => 2-Succinylbenzoyl-CoA. ATP + 2-Succinylbenzoate + CoA <=> AMP + Diphosphate + 2-Succinylbenzoyl-CoA (R04030, EC 6.2.1.26). Catalysed by o-succinylbenzoate---CoA ligase: menE (MSIM_17060).
(6) 2-Succinylbenzoyl-CoA <=> 1,4-Dihydroxy-2-naphthoyl-CoA. 2-Succinylbenzoyl-CoA <=> 1,4-Dihydroxy-2-naphthoyl-CoA + H2O (R07263, EC 4.1.3.36). Catalysed by naphthoate synthase: menB (MSIM_17000).
(7) 1,4-Dihydroxy-2-naphthoyl-CoA => 1,4-Dihydroxy-2-naphthoate. 1,4-Dihydroxy-2-naphthoyl-CoA + H2O <=> 1,4-Dihydroxy-2-naphthoate + CoA (R07262, EC 3.1.2.28). Catalysed by 1,4-dihydroxy-2-naphthoyl-CoA hydrolase: MSIM_51650.
(8) 1,4-Dihydroxy-2-naphthoate + all-trans-Polyprenyl diphosphate => Demethylmenaquinol. all-trans-Polyprenyl diphosphate + 1,4-Dihydroxy-2-naphthoate <=> Demethylmenaquinol + Diphosphate + CO2 (R10757, EC 2.5.1.74). Catalysed by 1,4-dihydroxy-2-naphthoate polyprenyltransferase: menA (MSIM_17150).
(9) Demethylmenaquinol => Menaquinol. Demethylmenaquinol + S-Adenosyl-L-methionine <=> Menaquinol + S-Adenosyl-L-homocysteine (R09736, EC 2.1.1.163). Catalysed by demethylmenaquinone methyltransferase / 2-methoxy-6-polyprenyl-1,4-benzoquinol methylase: menG (MSIM_16880).

[Further reactions]
2-Methoxy-6-all-trans-polyprenyl-1,4-benzoquinol => 5-Methoxy-2-methyl-3-(all-trans-polyprenyl)benzene-1,4-diol. S-Adenosyl-L-methionine + 2-Methoxy-6-all-trans-polyprenyl-1,4-benzoquinol <=> S-Adenosyl-L-homocysteine + 5-Methoxy-2-methyl-3-(all-trans-polyprenyl)benzene-1,4-diol (R09737, EC 2.1.1.201). Catalysed by demethylmenaquinone methyltransferase / 2-methoxy-6-polyprenyl-1,4-benzoquinol methylase: menG.
Phylloquinone => Phylloquinol. Phylloquinone + NADH + H+ <=> Phylloquinol + NAD+ (R03816, EC 1.6.5.2). Catalysed by NAD(P)H dehydrogenase (quinone): wrbA (MSIM_08290).
Menaquinone => Menaquinol. Menaquinone + H+ + NADH <=> Menaquinol + NAD+ (R02964, EC 1.6.5.2). Catalysed by NAD(P)H dehydrogenase (quinone): wrbA.
2-Polyprenyl-6-methoxy-1,4-benzoquinone + S-Adenosyl-L-methionine <=> 2-Polyprenyl-3-methyl-6-methoxy-1,4-benzoquinone + S-Adenosyl-L-homocysteine (R08774). Catalysed by demethylmenaquinone methyltransferase / 2-methoxy-6-polyprenyl-1,4-benzoquinol methylase: menG.

[Compounds on the reference map, across all species]
L-Tyrosine; 4-Hydroxybenzoate; p-Coumaroyl-CoA; Chorismate; Geranyl diphosphate; Geranylgeranyl diphosphate; Ubiquinol; trans-Cinnamate; Homogentisate; 4-Coumarate; Menaquinone; Isochorismate; 3-(4-Hydroxyphenyl)pyruvate; Phylloquinone; alpha-Tocopherol; gamma-Tocopherol; 2-Succinylbenzoate; 4-Hydroxybenzoyl-CoA; 2-Succinylbenzoyl-CoA; Phylloquinol; 1,4-Dihydroxy-2-naphthoate; (R)-3-(4-Hydroxyphenyl)lactate; 4-(beta-D-Glucosyloxy)benzoate; all-trans-Nonaprenyl diphosphate; Phytyl diphosphate; 2-Polyprenylphenol; (1R,6R)-6-Hydroxy-2-succinylcyclohexa-2,4-diene-1-carboxylate; Menaquinol; all-trans-Polyprenyl diphosphate; 4-Hydroxy-3-polyprenylbenzoate; Vitamin K1 epoxide; Spirodilactone; Geranylhydroquinone; 2-Phytyl-1,4-naphthoquinone; delta-Tocopherol; beta-Tocopherol; alpha-Tocotrienol; beta-Tocotrienol; gamma-Tocotrienol; delta-Tocotrienol; 1,4-Dihydroxy-2-naphthoyl-CoA; 2-Methyl-6-phytylquinol; 2,3-Dimethyl-5-phytylquinol; 2-Succinyl-5-enolpyruvyl-6-hydroxy-3-cyclohexene-1-carboxylate; Plastoquinol-9; Futalosine; Dehypoxanthine futalosine; Cyclic dehypoxanthine futalosine; 1,4-Dihydroxy-6-naphthoate; Shikonin; 2-Polyprenyl-6-hydroxyphenol; 2-Polyprenyl-6-methoxyphenol; 3,4-Dihydroxy-5-polyprenylbenzoate; 3-Methoxy-4-hydroxy-5-polyprenylbenzoate; 2-Methyl-6-solanyl-1,4-benzoquinol; Geranyl-hydroxybenzoate; 3''-Hydroxy-geranylhydroquinone; Deoxyshikonin; Dihydroechinofuran; Dihydroshikonofuran; Demethylmenaquinol; 2-Methoxy-6-all-trans-polyprenyl-1,4-benzoquinol; 5-Methoxy-2-methyl-3-(all-trans-polyprenyl)benzene-1,4-diol; 2,3-Epoxymenaquinone; 6-Geranylgeranyl-2-methylbenzene-1,4-diol; 6-Geranylgeranyl-2,3-dimethylbenzene-1,4-diol; 3-[(1-Carboxyvinyl)oxy]benzoate; 6-Amino-6-deoxyfutalosine; Demethylphylloquinol; 3-Demethylubiquinol; 2-Carboxy-1,4-naphthoquinone

This pathway is Ubiquinone and other terpenoid-quinone biosynthesis - Mycobacterium simiae.
KEGG pathway msim00130
Class: Metabolism > Metabolism of cofactors and vitamins

Ubiquinone (UQ), also called coenzyme Q, and plastoquinone (PQ) are electron carriers in oxidative phosphorylation and photosynthesis, respectively. The quinoid nucleus of ubiquinone is derived from the shikimate pathway; 4-hydroxybenzoate is directly formed from chorismate in bacteria, while it can be formed from either chorismate or tyrosine in yeast. The following biosynthesis of terpenoid moiety involves reactions of prenylation, decarboxylation, and three hydroxylations alternating with three methylations. The order of these reactions are somewhat different between bacteria and yeast. Phylloquinone (vitamin K1), menaquinone (vitamin K2), and tocopherol (vitamin E) are fat-soluble vitamins. Phylloquinone is a compound present in all photosynthetic plants serving as a cofactor for photosystem I-mediated electron transport. Menaquinone is an obligatory component of the electron-transfer pathway in bacteria.

[Related pathways]
Oxidative phosphorylation; Phenylalanine, tyrosine and tryptophan biosynthesis; Terpenoid backbone biosynthesis
